One subsystem of EMBL GEMs Halolactibacillus miurensis DSM 17074, a genome-scale metabolic model of Halolactibacillus miurensis DSM 17074: 20 reactions and 29 genes.
The model file names no subsystems; reactions are grouped by the subsystem or pathway that their identifiers have in BiGG, VMH, KEGG or MetaCyc, so a group may be only a fragment of its pathway.

reaction | equation | compartment | EC | gene rule | PMID
Enolase | D-Glycerate 2-phosphate <=> H2O + Phosphoenolpyruvate | cytosol | 4.2.1.11 | WP_089855377.1 | -
Pyruvate kinase | ADP + H+ + Phosphoenolpyruvate => ATP + Pyruvate | cytosol | 2.7.1.40 | WP_062320970.1 | -
L-lactate dehydrogenase | L-Lactate + NAD+ <=> H+ + NADH + Pyruvate | cytosol | 1.1.1.27 | WP_062323011.1 | -
Pyruvate dehydrogenase | CoA + NAD+ + Pyruvate => Acetyl-CoA + CO2 + NADH | cytosol | 2.3.1.12 | (WP_062322960.1 and WP_089853181.1 and WP_089853184.1) or (WP_062322958.1 and WP_062322960.1 and WP_089853181.1 and WP_089853184.1) | -
Glycine-cleavage complex | NAD+ + Dihydrolipolprotein => H+ + NADH + Lipoylprotein | cytosol | 1.8.1.4 | WP_089853184.1 | -
Phosphoglycerate mutase | D-Glycerate 2-phosphate <=> 3-Phospho-D-glycerate | cytosol | 5.4.2.12 | WP_062322496.1 | -
Phosphoglycerate kinase | 3-Phospho-D-glycerate + ATP <=> 3-Phospho-D-glyceroyl phosphate + ADP | cytosol | 2.7.2.3 | WP_089855368.1 | -
Glyceraldehyde-3-phosphate dehydrogenase | Glyceraldehyde 3-phosphate + NAD+ + Phosphate <=> 3-Phospho-D-glyceroyl phosphate + H+ + NADH | cytosol | 1.2.1.59 | WP_062323007.1 | -
Fructose-bisphosphate aldolase | D-Fructose 1,6-bisphosphate <=> Dihydroxyacetone phosphate + Glyceraldehyde 3-phosphate | cytosol | 4.1.2.13 | WP_062320319.1 or WP_089854222.1 | -
Triose-phosphate isomerase | Dihydroxyacetone phosphate <=> Glyceraldehyde 3-phosphate | cytosol | 5.3.1.1 | WP_082394550.1 or WP_089855371.1 | -
Fructose-bisphosphatase | D-Fructose 1,6-bisphosphate + H2O => D-Fructose 6-phosphate + Phosphate | cytosol | 3.1.3.11 | WP_089852888.1 or WP_089854134.1 | -
Phosphofructokinase | ATP + D-Fructose 6-phosphate => ADP + D-Fructose 1,6-bisphosphate + H+ | cytosol | 2.7.1.11 | WP_062320972.1 or WP_089853727.1 | -
Glucose-6-phosphate isomerase | D-Glucose 6-phosphate <=> D-Fructose 6-phosphate | cytosol | 5.3.1.9 | WP_089853236.1 | -
Glucose-6-phosphate phosphatase | D-Glucose 6-phosphate + H2O => D-Glucose + Phosphate | cytosol | 3.1.3.9 | WP_089854479.1 | -
Hexokinase (D-glucose:ATP) | ATP + D-Glucose => ADP + D-Glucose 6-phosphate + H+ | cytosol | 2.7.1.2 | WP_062319152.1 or WP_062320107.1 or WP_062320198.1 or WP_089854875.1 | -
1,4-alpha-glucan branching enzyme (glycogen -> bglycogen) | Glycogen => Branching glycogen | cytosol | 2.4.1.18 | WP_089855722.1 | -
Glycogen debranching enzyme (bglycogen -> glycogen) | Branching glycogen => Glycogen | cytosol | 2.4.1.18 | - | -
Glycogen phosphorylase | Glycogen + Phosphate => D-Glucose 1-phosphate | cytosol | - | WP_089853994.1 or WP_089855722.1 | -
Glucose-1-phosphate adenylyltransferase | ATP + D-Glucose 1-phosphate + H+ => ADPglucose + Diphosphate | cytosol | 2.7.7.27 | WP_062323870.1 or WP_089855728.1 | -
Glycogen synthase (ADPGlc) | ADPglucose => ADP + Glycogen + H+ | cytosol | 2.4.1.21 | WP_062323871.1 | -

Genes: WP_089855377.1, WP_062320319.1, WP_089854222.1, WP_089852888.1, WP_089854134.1, WP_089854479.1, WP_062323007.1, WP_089853184.1, WP_089855722.1, WP_089853994.1, WP_062323871.1, WP_062323870.1, WP_089855728.1, WP_062319152.1, WP_062320107.1, WP_062320198.1, WP_089854875.1, WP_062323011.1, WP_062322960.1, WP_089853181.1, WP_062322958.1, WP_062320972.1, WP_089853727.1, WP_089853236.1, WP_089855368.1, WP_062322496.1, WP_062320970.1, WP_082394550.1, WP_089855371.1

Subsystem: Glycolysis / Gluconeogenesis